plastoquinol-9 biosynthesis I

Organism: Arabidopsis thaliana Ler
Source: LerCyc enzyme list, placed on PMN pathways by enzyme name (computationally predicted pathway/genome database)

Reaction steps:
1. 3-(4-hydroxyphenyl)pyruvate + dioxygen => CO2 + homogentisate (EC 1.13.11.27; 4-HYDROXYPHENYLPYRUVATE-DIOXYGENASE-RXN)
   enzyme: 4-hydroxyphenylpyruvate dioxygenase, encoded by GENE-AXX17_AT1G06210
2. all-trans-nonaprenyl diphosphate + homogentisate + H+ => 2-methyl-6-all-trans-nonaprenyl-1,4-benzoquinol + CO2 + diphosphate (EC 2.5.1.117; RXN-2761)
   enzyme: homogentisate solanyltransferase, encoded by GENE-AXX17_AT3G11910, GENE-AXX17_AT3G11900
3. S-adenosyl-L-methionine + 2-methyl-6-all-trans-nonaprenyl-1,4-benzoquinol => plastoquinol-9 + S-adenosyl-L-homocysteine + H+ (EC 2.1.1.295; RXN-2762)
   enzyme: 2-methyl-6-solanyl-1,4-benzoquinone methyltransferase, encoded by GENE-AXX17_AT3G57680

Genes (4): GENE-AXX17_AT1G06210, GENE-AXX17_AT3G11910, GENE-AXX17_AT3G11900, GENE-AXX17_AT3G57680

Identifier: PWY-1581
Synonyms: plastoquinone biosynthesis I; plastoquinone-9 biosynthesis I; plastoquinol biosynthesis I
Pathway class: Plastoquinol Biosynthesis
Part of: superpathway of plastoquinol biosynthesis
Evidence in the reference record: computational, experimental
References: PMID 11959123, 20400515

Summary (from the reference record of this pathway):
Plastoquinone, like ubiquinone, is a benzoquinone electron carrier. Plastoquinone is a member of the photosynthetic electron transport chain and is also a cofactor involved in the desaturation of phytoene in the synthesis of carotenoid, a photosynthetic pigment. It is found in higher plants, cyanobacteria and red, brown and green algae. Plastoquinone was isolated originally in in 1946 from alfalfa, but was not identified at the time. It was rediscovered in 1959 and its structure described in the same year (see [PMID 7022156]). The pathway for the biosynthesis of plastoquinone in plants starts with 3-(4-hydroxyphenyl)pyruvate, which is converted to homogentisate. homogentisate is a branching point in the formation of plastoquinones and tocopherols. The committed step in plastoquinone biosynthesis is condensation of homogentisate and all-trans-nonaprenyl diphosphate, which is catalyzed by homogentisate solanyltransferase. A different enzyme (homogentisate phytyltransferase) catalyzes the condensation of homogentisate with phytyl diphosphate, the committed step for biosynthesis of tocopherols (see vitamin E biosynthesis (tocopherols)). There is some indication that the pathway for plastoquinone biosynthesis in cyanobacteria may be different than that of plants. Inactivation of the cyanobacterial MONOMER-13901, which catalyzes the conversion of 3-(4-hydroxyphenyl)pyruvate to homogentisate, while abolishing tocopherol biosynthesis, had no effect on the synthesis of plastoquinone [PMID 12123828]. This finding suggests that plastoquinone may be synthesized in cyanobacteria by a different pathway. However, such an alternative pathway has not been described.
